Nitrate reduction (assimilation) in Actinobacillus lignieresii

Class: Nitrogen metabolism. Proteins placed by automatic annotation (unreviewed entries).

Member: nitrite reductase (cytochrome; ammonia-forming) (EC 1.7.2.2). Genes: nrfA (NCTC4191_00133, A0A380TPF1)
  6 Fe(III)-[cytochrome c] + NH4(+) + 2 H2O = 6 Fe(II)-[cytochrome c] + nitrite + 8 H(+) [RHEA:13089]
